GDP-L-fucose biosynthesis via de novo pathway in Mycobacterium szulgai

Class: Nucleotide-sugar biosynthesis. Proteins placed by automatic annotation (unreviewed entries).

Sub-pathway: GDP-L-fucose from GDP-alpha-D-mannose
Step 2 of 2: GDP-L-fucose synthase (EC 1.1.1.271). Genes: fcl (AWC27_04995, A0A1X2E8W0)
  GDP-beta-L-fucose + NADP(+) = GDP-4-dehydro-alpha-D-rhamnose + NADPH + H(+) [RHEA:18885]
